GMP biosynthesis in Nocardia huaxiensis

Class: Purine metabolism. Proteins placed by automatic annotation (unreviewed entries).

Sub-pathway: GMP from XMP (L-Gln route)
Step 1 of 1: GMP synthase (glutamine-hydrolyzing) (EC 6.3.5.2). Genes: guaA (H0264_06495, A0A7D6Z3G2)
  XMP + L-glutamine + ATP + H2O = GMP + L-glutamate + AMP + diphosphate + 2 H(+) [RHEA:11680]
